Pathway: Cationic antimicrobial peptide (CAMP) resistance - Pseudomonas bubulae
KEGG pathway pbub01503
Organism: Pseudomonas bubulae (Prokaryotes > Bacteria > other Gammaproteobacteria > Pseudomonas)
Projected from a reference pathway through KEGG orthologs, so not all of it need apply to this organism.
Only part of this genome's gene assignments is listed here.
Class: Human Diseases > Drug resistance: antimicrobial

Cationic antimicrobial peptides (CAMPs) play an important role in host defense against microbial infection and are key components of the innate immune response. These are found among all classes of life ranging from prokaryotes to humans. In addition to the natural peptides, thousands of synthetic variants have been produced. CAMPs weaken the integrity of the bacterial inner and outer membranes and subsequently kill bacterial cells. On the other hand, bacteria have developed a number of mechanisms against CAMPs. These resistance mechanisms include decreased affinity to CAMPs by substitution of anionic cell surface constituents with cationic molecules; biosynthesis and crosslinking of cell envelope components; external trapping mechanisms that bind or neutralize the CAMPs by direct secretion of proteins, or the release of CAMPs binding molecules from the host cell surface; membrane efflux pumps; and production of peptidases.

Interactions and regulation (reference wiring, genes placed by orthology)
* Key: -> activation, -| inhibition, => induced expression, =| repressed expression, --- binding, -+- dissociation, ..> indirect effect, -/- lost interaction, ... state change.
* V6B39_13025 [acrA]/V6B39_15555 [acrA] --- V6B39_01835 [tolC]
* lpxA -> KDO2-lipid A

Genes
* lpxA (V6B39_21880): UDP-N-acetylglucosamine acyltransferase [K00677; EC 2.3.1.129]
* V6B39_13025: efflux RND transporter periplasmic adaptor subunit [K03585]
* V6B39_15555: efflux RND transporter periplasmic adaptor subunit [K03585]
* arnT (V6B39_15330): 4-amino-4-deoxy-L-arabinose transferase [K07264; EC 2.4.2.43]
* arnC (V6B39_15345): undecaprenyl-phosphate 4-deoxy-4-formamido-L-arabinose transferase [K10012; EC 2.4.2.53]
* V6B39_01835: TolC family outer membrane protein [K12340]
* arnE (V6B39_15325): undecaprenyl phosphate-alpha-L-ara4N flippase subunit ArnE [K12962]
* arnD (V6B39_15335): undecaprenyl phosphate-alpha-L-ara4FN deformylase [K13014; EC 3.5.1.-]
* mprF (V6B39_09670): phosphatidylglycerol lysyltransferase [K14205; EC 2.3.2.3]
